# Glycerophospholipid metabolism - Rickettsia parkeri
KEGG pathway rpp00564
Organism: Rickettsia parkeri (Prokaryotes > Bacteria > Alphaproteobacteria > Rickettsia)
Genes are placed on KEGG's reference pathway by orthology. The organism may not use every step.
Class: Metabolism > Lipid metabolism

[Phosphatidylethanolamine (PE) biosynthesis, PA => PS => PE (module M00093, complete in this genome)]
1. Phosphatidate => CDP-diacylglycerol. CTP + Phosphatidate <=> Diphosphate + CDP-diacylglycerol (R01799, EC 2.7.7.41). Catalysed by phosphatidate cytidylyltransferase: MC1_03335.
2. CDP-diacylglycerol => Phosphatidylserine. CDP-diacylglycerol + L-Serine <=> CMP + Phosphatidylserine (R01800, EC 2.7.8.8). Catalysed by CDP-diacylglycerol---serine O-phosphatidyltransferase: MC1_01830.
3. Phosphatidylserine => Phosphatidylethanolamine. Phosphatidylserine <=> Phosphatidylethanolamine + CO2 (R02055, EC 4.1.1.65). Catalysed by phosphatidylserine decarboxylase: MC1_01825.

[Further reactions]
* Phosphatidylcholine => Phosphatidate. Phosphatidylcholine + H2O <=> Phosphatidate + Choline (R01310, EC 3.1.4.4). Catalysed by phospholipase D: MC1_07020.
* sn-Glycerol 3-phosphate <=> Glycerone phosphate. sn-Glycerol 3-phosphate + NAD+ <=> Glycerone phosphate + NADH + H+ (R00842, EC 1.1.1.94). Catalysed by glycerol-3-phosphate dehydrogenase (NAD(P)+): gpsA (MC1_03465).
* 1-Acyl-sn-glycerol 3-phosphate => Phosphatidate. Phosphatidate + CoA <=> 1-Acyl-sn-glycerol 3-phosphate + Acyl-CoA (R02241, EC 2.3.1.51). Catalysed by 1-acyl-sn-glycerol-3-phosphate acyltransferase: MC1_04265.
* sn-Glycerol 3-phosphate <=> Glycerone phosphate. sn-Glycerol 3-phosphate + NADP+ <=> Glycerone phosphate + NADPH + H+ (R00844, EC 1.1.1.94). Catalysed by glycerol-3-phosphate dehydrogenase (NAD(P)+): gpsA.
* Phosphatidylethanolamine => Phosphatidate. Phosphatidylethanolamine + H2O <=> Ethanolamine + Phosphatidate (R02051, EC 3.1.4.4). Catalysed by phospholipase D: MC1_07020.
* 2-Acyl-sn-glycero-3-phosphoethanolamine => Phosphatidylethanolamine. Acyl-[acyl-carrier protein] + 2-Acyl-sn-glycero-3-phosphoethanolamine <=> Acyl-carrier protein + Phosphatidylethanolamine (R04864, EC 2.3.1.40). Catalysed by acyl-[acyl-carrier-protein]-phospholipid O-acyltransferase / long-chain-fatty-acid--[acyl-carrier-protein] ligase: MC1_05355.
* CDP-diacylglycerol => Phosphatidylglycerophosphate. CDP-diacylglycerol + sn-Glycerol 3-phosphate <=> CMP + Phosphatidylglycerophosphate (R01801, EC 2.7.8.5). Catalysed by CDP-diacylglycerol---glycerol-3-phosphate 3-phosphatidyltransferase: MC1_00460.
* Phosphatidylglycerophosphate => Phosphatidylglycerol. Phosphatidylglycerophosphate + H2O <=> Phosphatidylglycerol + Orthophosphate (R02029, EC 3.1.3.27). Catalysed by phosphatidylglycerophosphatase A: MC1_06455.

[Modules complete in this genome]
* Phosphatidylethanolamine (PE) biosynthesis, PA => PS => PE (M00093)
